Path2Models BMID000000142377: Glycolysis / Gluconeogenesis
Organism: Encephalitozoon intestinalis (strain ATCC 50506)
21 reactions and 13 genes.
The model assigns no subsystems; reactions are grouped by the KEGG pathway of their KEGG reaction, so a group may be only a fragment of its pathway. Arrows are two-way because the pipeline did not curate directions.

reaction | equation | compartment | EC | gene rule | PMID
MNXR2184_i: D-fructose-1,6-bisphosphate D-glyceraldehyde-3-phosphate-lyase (glycerone-phosphate-forming) | D-fructofuranose 1,6-bisphosphate(4-) <=> D-glyceraldehyde 3-phosphate + glycerone phosphate | intracellular | 4.1.2.13 | Eint_010110 | -
MNXR2549_i: D-glyceraldehyde-3-phosphate:NAD+ oxidoreductase (phosphorylating) | H(+) + NADH(2-) + 3-phosphonato-D-glyceroyl phosphate(4-) <=> D-glyceraldehyde 3-phosphate + NAD(+) + phosphate | intracellular | 1.2.1.12, 1.2.1.13, 1.2.1.59 | Eint_070740 | -
MNXR5115_i: D-glyceraldehyde-3-phosphate aldose-ketose-isomerase | glycerone phosphate <=> D-glyceraldehyde 3-phosphate | intracellular | 5.3.1.1 | Eint_110100 | -
MNXR2550_i: D-glyceraldehyde-3-phosphate:NADP+ oxidoreductase (phosphorylating) | H(+) + 3-phosphonato-D-glyceroyl phosphate(4-) + NADPH <=> NADP(+) + D-glyceraldehyde 3-phosphate + phosphate | intracellular | 1.2.1.13, 1.2.1.59 | Eint_070740 | -
MNXR60456_i: enzyme N6-(dihydrolipoyl)lysine:NAD+ oxidoreductase | H(+) + NADH(2-) + Enzyme N6-(lipoyl)lysine <=> dihydrolipoylprotein + NAD(+) | intracellular | 1.8.1.4 | Eint_041140 or Eint_091020 | -
MNXR15075_i: acetyl-CoA:enzyme N6-(dihydrolipoyl)lysine S-acetyltransferase | dihydrolipoylprotein + acetyl-CoA(4-) <=> CoA + [Dihydrolipoyllysine-residue acetyltransferase] S-acetyldihydrolipoyllysine | intracellular | 2.3.1.12 | Eint_041140 or Eint_091020 | -
MNXR59470_i: R03270 | H(+) + [Dihydrolipoyllysine-residue acetyltransferase] S-acetyldihydrolipoyllysine + Thiamine diphosphate <=> 2-Hydroxyethyl-ThPP + Enzyme N6-(lipoyl)lysine | intracellular | 1.2.4.1 | Eint_041140 or Eint_091020 | -
MNXR59103_i: pyruvate:thiamin diphosphate acetaldehydetransferase (decarboxylating) | H(+) + H(+) + pyruvate + Thiamine diphosphate <=> CO(2) + 2-Hydroxyethyl-ThPP | intracellular | 1.2.4.1, 2.2.1.6, 4.1.1.1 | Eint_041140 or Eint_091020 | -
MNXR56605_i: pyruvate:ferredoxin 2-oxidoreductase (CoA-acetylating) | H(+) + CO(2) + reduced ferredoxin + acetyl-CoA(4-) <=> CoA + oxidized ferredoxin + pyruvate | intracellular | 1.2.7.-, 1.2.7.1 | Eint_041140 or Eint_091020 | -
MNXR4545_i: ATP:pyruvate 2-O-phosphotransferase | pyruvate + ATP <=> H(+) + ADP + phosphoenolpyruvate | intracellular | 2.7.1.40 | Eint_090600 or Eint_061500 | -
MNXR1898_i: 2-phospho-D-glycerate hydro-lyase (phosphoenolpyruvate-forming) | H2O + phosphoenolpyruvate <=> 2-phospho-D-glycerate | intracellular | 4.2.1.11 | Eint_101650 | -
MNXR4195_i: 2-Phospho-D-glycerate 2,3-phosphomutase | 3-phospho-D-glycerate <=> 2-phospho-D-glycerate | intracellular | 5.4.2.1, 5.4.2.4 | Eint_101000 | -
MNXR39694_i: ATP:D-fructose-6-phosphate 1-phosphotransferase | H(+) + D-fructofuranose 1,6-bisphosphate(4-) + ADP <=> ATP + beta-D-fructofuranose 6-phosphate(2-) | intracellular | 2.7.1.11 | Eint_030590 | -
MNXR35757_i: alpha-D-Glucose 6-phosphate ketol-isomerase | beta-D-fructofuranose 6-phosphate(2-) <=> alpha-D-glucose 6-phosphate(2-) | intracellular | 5.3.1.9 | Eint_050670 | -
MNXR6501_i: alpha-D-Glucose 6-phosphate ketol-isomerase | alpha-D-glucose 6-phosphate(2-) <=> beta-D-glucose 6-phosphate(2-) | intracellular | 5.1.3.15, 5.3.1.9 | Eint_050670 | -
MNXR31472_i: D-glucose-6-phosphate aldose-ketose-isomerase | beta-D-fructofuranose 6-phosphate(2-) <=> beta-D-glucose 6-phosphate(2-) | intracellular | 5.3.1.9 | Eint_050670 | -
MNXR39683_i: D-Fructose-1,6-bisphosphate 1-phosphohydrolase | H2O + D-fructofuranose 1,6-bisphosphate(4-) <=> beta-D-fructofuranose 6-phosphate(2-) + phosphate | intracellular | 3.1.3.11 | Eint_030590 | -
MNXR39702_i: ADP:D-fructose-6-phosphate 1-phosphotransferase | H(+) + AMP + D-fructofuranose 1,6-bisphosphate(4-) <=> ADP + beta-D-fructofuranose 6-phosphate(2-) | intracellular | 2.7.1.146 | Eint_030590 | -
MNXR4189_i: ATP:3-phospho-D-glycerate 1-phosphotransferase | 3-phosphonato-D-glyceroyl phosphate(4-) + ADP <=> 3-phospho-D-glycerate + ATP | intracellular | 2.7.2.3 | Eint_050300 | -
MNXR453_i: Acetate:CoA ligase (AMP-forming) | diphosphate(3-) + AMP + acetyl-CoA(4-) <=> CoA + acetate + ATP | intracellular | 6.2.1.1 | Eint_050290 | -
MNXR9724_i: Acetate:CoA ligase (ADP-forming) | CoA + acetate + ATP <=> acetyl-CoA(4-) + ADP + phosphate | intracellular | 6.2.1.13 | Eint_050290 | -